Biotin metabolism - Stereum hirsutum
KEGG pathway shs00780
Organism: Stereum hirsutum (Eukaryotes > Fungi > Basidiomycetes > Agaricomycetes)
Genes are placed on KEGG's reference pathway by orthology. The organism may not use every step.
Class: Metabolism > Metabolism of cofactors and vitamins

Biotin (vitamin H or vitamin B7) is the essential cofactor of biotin-dependent carboxylases, such as pyruvate carboxylase and acetyl-CoA carboxylase. Mammals cannot synthesize biotin, while in bacteria, fungi, and plants it is synthesized from pimelate thioester through different pathways. In E. coli and many organisms, pimelate thioester is derived from malonyl-ACP. The pathway starts with the methylation to malonyl-ACP methyl ester, followed by the fatty acid chain elongation cycle to form pimeloyl-ACP methyl ester, which is then demethylated to form pimeloyl-ACP. Pimeloyl-ACP is converted to biotin through the final four steps in the biotin bicyclic ring assembly, which are conserved among biotin-producing organisms. In B. subtilis, biotin is derived from pimeloyl-ACP formed by oxidative cleavage of long-chain acyl-ACPs. Some bacteria synthesize biotin from pimeloyl-CoA derived from pimelate. Biotin is covalently attached to biotin-dependent carboxylase by biotin protein ligase, also known as holocarboxylase synthase in mammals, to form an active holocarboxylase. After degradation of the biotinylated carboxylase into biocytin, it is further degraded by biotinidase to release free biotin, which is recycled in holocarboxylase synthesis. Biotin is catabolized by beta-oxidation of the valeric acid side chain or oxidation of sulfur in the heterocyclic ring.

Biotin biosynthesis, pimeloyl-ACP/CoA => biotin (module M00123, complete in this genome):
Step 1: Pimeloyl-[acyl-carrier protein] => 8-Amino-7-oxononanoate. Pimeloyl-[acyl-carrier protein] + L-Alanine <=> 8-Amino-7-oxononanoate + Acyl-carrier protein + CO2 (R10124, EC 2.3.1.47). Catalysed by 8-amino-7-oxononanoate synthase: STEHIDRAFT_165591, STEHIDRAFT_49737, STEHIDRAFT_63415.
Step 2: New starting compound: Pimeloyl-CoA => 8-Amino-7-oxononanoate. Pimeloyl-CoA + L-Alanine <=> 8-Amino-7-oxononanoate + CoA + CO2 (R03210, EC 2.3.1.47). Catalysed by 8-amino-7-oxononanoate synthase: STEHIDRAFT_165591, STEHIDRAFT_49737, STEHIDRAFT_63415.
Step 3: 8-Amino-7-oxononanoate => 7,8-Diaminononanoate. S-Adenosyl-L-methionine + 8-Amino-7-oxononanoate <=> S-Adenosyl-4-methylthio-2-oxobutanoate + 7,8-Diaminononanoate (R03231, EC 2.6.1.62). Catalysed by bifunctional dethiobiotin synthetase / spermidine---8-amino-7-oxononanoate transaminase: STEHIDRAFT_128037.
Step 4: 7,8-Diaminononanoate => Dethiobiotin. ATP + 7,8-Diaminononanoate + CO2 <=> ADP + Orthophosphate + Dethiobiotin (R03182, EC 6.3.3.3). Catalysed by bifunctional dethiobiotin synthetase / spermidine---8-amino-7-oxononanoate transaminase: STEHIDRAFT_128037.
Step 5: Dethiobiotin => Biotin. Dethiobiotin + Sulfur donor + 2 S-Adenosyl-L-methionine + 2 e- + 2 H+ <=> Biotin + 2 L-Methionine + 2 5'-Deoxyadenosine (R01078, EC 2.8.1.6). Catalysed by biotin synthase: STEHIDRAFT_47719.

Further reactions:
- 3-Ketoglutaryl-[acp] methyl ester => 3-Hydroxyglutaryl-[acp] methyl ester. 3-Ketoglutaryl-[acp] methyl ester + NADPH + H+ <=> 3-Hydroxyglutaryl-[acp] methyl ester + NADP+ (R10116, EC 1.1.1.100). Catalysed by 3-oxoacyl-[acyl-carrier protein] reductase: STEHIDRAFT_117743, STEHIDRAFT_165089, STEHIDRAFT_47266, STEHIDRAFT_60314.
- 3-Ketopimeloyl-[acp] methyl ester => 3-Hydroxypimeloyl-[acp] methyl ester. 3-Ketopimeloyl-[acp] methyl ester + NADPH + H+ <=> 3-Hydroxypimeloyl-[acp] methyl ester + NADP+ (R10120, EC 1.1.1.100). Catalysed by 3-oxoacyl-[acyl-carrier protein] reductase: STEHIDRAFT_117743, STEHIDRAFT_165089, STEHIDRAFT_47266, STEHIDRAFT_60314.
- 8-Amino-7-(carboxyamino)nonanoate => Dethiobiotin. 8-Amino-7-(carboxyamino)nonanoate + ATP <=> Dethiobiotin + ADP + Orthophosphate (R12934, EC 6.3.3.3). Catalysed by bifunctional dethiobiotin synthetase / spermidine---8-amino-7-oxononanoate transaminase: STEHIDRAFT_128037.
- 8-Amino-7-oxononanoate => 7,8-Diaminononanoate. Spermidine + 8-Amino-7-oxononanoate <=> N-(3-Aminopropyl)-4-aminobutanal + 7,8-Diaminononanoate (R13517, EC 2.6.1.127). Catalysed by bifunctional dethiobiotin synthetase / spermidine---8-amino-7-oxononanoate transaminase: STEHIDRAFT_128037.
- Biotin => Biotinyl-5'-AMP. ATP + Biotin <=> Diphosphate + Biotinyl-5'-AMP (R01074, EC 6.3.4.10, 6.3.4.11, 6.3.4.15, 6.3.4.9). Catalysed by biotin---protein ligase: STEHIDRAFT_146851.
- Biotinyl-5'-AMP => Holo-[carboxylase]. Biotinyl-5'-AMP + Apo-[carboxylase] <=> AMP + Holo-[carboxylase] (R05145, EC 6.3.4.10, 6.3.4.11, 6.3.4.15, 6.3.4.9). Catalysed by biotin---protein ligase: STEHIDRAFT_146851.

Modules complete in this genome:
- Biotin biosynthesis, pimeloyl-ACP/CoA => biotin (M00123)
